Pathway: Styrene degradation - Natrinema thermotolerans
KEGG pathway hjt00643
Organism: Natrinema thermotolerans (Prokaryotes > Archaea > Methanobacteriota > Natrinema)
Projected from a reference pathway through KEGG orthologs, so not all of it need apply to this organism.
Class: Metabolism > Xenobiotics biodegradation and metabolism

Reactions
- Acrylamide => Acrylic acid. Acrylic acid + Ammonia <=> Acrylamide + H2O (R05551, EC 3.5.1.4). Catalysed by amidase: DVR14_07850, DVR14_18820, DVR14_22955.
- 3-Vinylcatechol => 2-Hydroxy-6-oxoocta-2,4,7-trienoate. 3-Vinylcatechol + Oxygen <=> 2-Hydroxy-6-oxoocta-2,4,7-trienoate (R05404, EC 1.13.11.2). Catalysed by catechol 2,3-dioxygenase: DVR14_05915.
- 2-Phenylacetamide => Phenylacetic acid. 2-Phenylacetamide + H2O <=> Phenylacetic acid + Ammonia (R02540, EC 3.5.1.4). Catalysed by amidase: DVR14_07850, DVR14_18820, DVR14_22955.
